Pathway: mRNA surveillance pathway - Methanofollis formosanus
KEGG pathway mfk03015
Organism: Methanofollis formosanus (Prokaryotes > Archaea > Methanobacteriota > Methanofollis)
Derived from the reference map by orthology, which does not show that the pathway is active here.
Only part of this genome's gene assignments is listed here.
Class: Genetic Information Processing > Translation

The mRNA surveillance pathway is a quality control mechanism that detects and degrades abnormal mRNAs. These pathways include nonsense-mediated mRNA decay (NMD), nonstop mRNA decay (NSD), and no-go decay (NGD). NMD is a mechanism that eliminates mRNAs containing premature translation-termination codons (PTCs). In vertebrates, PTCs trigger efficient NMD when located upstream of an exon junction complex (EJC). Upf3, together with Upf1 and Upf2, may signal the presence of the PTC to the 5'end of the transcript, resulting in decapping and rapid exonucleolytic digestion of the mRNA. In the NSD pathway, which targets mRNAs lacking termination codons, the ribosome is believed to translate through the 3' untranslated region and stall at the end of the poly(A) tail. NSD involves an eRF3-like protein, Ski7p, which is hypothesized to bind the empty A site of the ribosome and recruit the exosome to degrade the mRNA from the 3' end. NGD targets mRNAs with stalls in translation elongation for endonucleolytic cleavage in a process involving the Dom34 and Hbs1 proteins.

[Genes]
* prf1 (E2N92_06990): peptide chain release factor subunit 1 [K03265]
